3-phosphoinositide biosynthesis

Organism: Quercus suber
Source: CorkoakCyc enzyme list, placed on PMN pathways by enzyme name (computationally predicted pathway/genome database)

Identifier: PWY-6352
Synonyms: phosphatidylinositol-3,4-bisphosphate biosynthesis; phosphatidylinositol 3-phosphate biosynthesis; phosphatidylinositol-3,4,5-triphosphate biosynthesis
Pathway class: Phospholipid Biosynthesis
Linked pathways: myo-inositol -> myo-inositol biosynthesis
Evidence in the reference record: computational

Summary (from the reference record of this pathway):
Phosphoinositides play a key role in signal transduction in the eukaryotic cell, transmitting signals from the cell surface to modulate intracellular processes. One well known phosphoinositide pathway produces the secondary messengers D-myo-inositol (1,4,5)-trisphosphate and diacylglycerol and is described in D-myo-inositol (1,4,5)-trisphosphate biosynthesis.

The 3-phosphoinositide pathway described here is another one of the major pathways of intracellular signal transduction. At the center of this pathway are the phosphatidylinositol 3-kinases (PI 3-kinases), enzymes that produce the monophosphate phosphatidylinositol 3-phosphate, the bisphosphate phosphatidylinositol 3,4-bisphosphate and the trisphosphate phosphatidylinositol 3,4,5-trisphosphate, all important compounds in signaling cascades that influences a wide variety of cellular functions.

The 3-phosphoinositide pathway has been implicated in growth factor-dependent mitogenesis, membrane ruffling and glucose uptake, cell proliferation, oncogenic transformation, cell survival, cell migration, and intracellular protein trafficking. [PMID 8086005]. Some of the products of the PI 3-kinases, namely phosphatidylinositol 3,4-bisphosphate and the trisphosphate phosphatidylinositol 3,4,5-trisphosphate, are almost absent in quiescent cells but are produced rapidly upon stimulation by a variety of factors, suggesting a likely function as second messengers. In addition, these compounds do not seem to be substrates for phospholipases C [PMID 2553693], and it has been proposed that they may act via the activation of certain protein kinases such as Akt/RAC/PKB and certain protein kinase C isoforms [PMID 8181054, 7798235].

The enzymes responsible for the generation of 3' phosphoinositides, phosphatidylinositol 3-kinases, have been assigned to three classes based on structural similarity, substrate specificity, and probable mechanism of activation [PMID 9247130].

Class I is composed of heterodimeric enzymes, each containing one catalytic subunit, encoded by PIK3CA, PIK3CB, PIK3CG or PIK3CD, and one regulatory subunit, encoded by PIK3R1, PIK3R2, PIK3R3, PIK3R5 or PIK3R6. Even though all class I enzymes can phosphorylate in vitro phosphatidylinositol, a 1-phosphatidyl-1D-myo-inositol 4-phosphate and a 1-phosphatidyl-1D-myo-inositol 4,5-bisphosphate, only the later is beleived to be the in vivo substrate (EC 2.7.1.153).

Class II enzymes are monomeric proteins that are distinguished by a carboxy-terminal C2 (CalB) Ca2+-binding domain [PMID 9632630], and are encoded by PIK3C2A, PIK3C2B and PIK3C2G. They accept several types of substrates, and are the only mammalian enzyme thought to catalyze EC 2.7.1.154.

Class III enzymes are heterodimeric, composed of a catalytic subunit (PIK3C3) and a regulatory subunit (PIK3R4). These enzymes, which are homologs of the yeast Vps34p protein, can only phosphorylate an L-1-phosphatidyl-inositol (EC 2.7.1.137).

Reactions in order:
1. a CDP-diacylglycerol + myo-inositol => a 1-phosphatidyl-1D-myo-inositol + CMP + H+ (EC 2.7.8.11; 2.7.8.11-RXN)
   enzyme: phosphatidylinositol synthase, encoded by LOC112023338, LOC111994531, LOC111984028, LOC111984063
2. a 1-phosphatidyl-1D-myo-inositol + ATP => a 1-phosphatidyl-1D-myo-inositol 3-phosphate + ADP + H+ (EC 2.7.1.137; 1-PHOSPHATIDYLINOSITOL-3-KINASE-RXN)
   enzyme: phosphatidylinositol 3-kinase, encoded by LOC112003183, LOC112018184, LOC112019200, LOC112033108, LOC112033997, LOC112039082, LOC112040447
3. a 1-phosphatidyl-1D-myo-inositol 3-phosphate + ATP => 1-phosphatidyl-1D-myo-inositol 3,5-bisphosphate + ADP + H+ (EC 2.7.1.150; 2.7.1.150-RXN)
   enzyme: phosphatidylinositol-3-phosphate 5-kinase, encoded by LOC112003631, LOC111991137, LOC112019801, LOC111991788, LOC112020276
   follows step 4
4. 1-phosphatidyl-1D-myo-inositol 3,5-bisphosphate + H2O => a 1-phosphatidyl-1D-myo-inositol 3-phosphate + phosphate (EC 3.1.3; RXN-10938)
   enzyme: PI(3,5)P25'phosphatase, encoded by LOC112040525, LOC112017172, LOC112004837, LOC112004845, LOC111991291, LOC112019822, LOC111995524, LOC112014995, LOC111988065
5. a 1-phosphatidyl-1D-myo-inositol + ATP => a 1-phosphatidyl-1D-myo-inositol 4-phosphate + ADP + H+ (EC 2.7.1.67; 1-PHOSPHATIDYLINOSITOL-KINASE-RXN)
   enzyme: phosphatidylinositol 4-kinase, encoded by LOC111989385, LOC112002745, LOC112017976, LOC111990485, LOC112005912, LOC112020819, LOC112020831, LOC112022585, LOC112027760, LOC112009685, LOC111996833, LOC112031641, LOC111985289, LOC111985679, LOC112036841
   follows step 1
6. a 1-phosphatidyl-1D-myo-inositol 4-phosphate + ATP => a 1-phosphatidyl-1D-myo-inositol 4,5-bisphosphate + ADP + H+ (EC 2.7.1.68; 2.7.1.68-RXN)
   enzyme: phosphatidylinositol 4 phosphate 5 kinase, encoded by LOC112041179, LOC111989543, LOC112002914, LOC111989894, LOC112003625, LOC112003931, LOC112026157, LOC112010834, LOC111997116, LOC111997123, LOC111997715, LOC112032123, LOC112034803, LOC112013699, LOC112000677, LOC112001035, LOC112001762
7. a 1-phosphatidyl-1D-myo-inositol 4,5-bisphosphate + ATP => 1-phosphatidyl-1D-myo-inositol 3,4,5-trisphosphate + ADP + H+ (EC 2.7.1.153; 2.7.1.153-RXN)
   no enzyme is linked to this step in the database
8. a 1-phosphatidyl-1D-myo-inositol 4-phosphate + ATP => a 1-phosphatidyl-1D-myo-inositol 3,4-bisphosphate + ADP + H+ (EC 2.7.1.154; 2.7.1.154-RXN)
   no enzyme is linked to this step in the database
   follows step 5

Genes (57): LOC112023338, LOC111994531, LOC111984028, LOC111984063, LOC112003183, LOC112018184, LOC112019200, LOC112033108, LOC112033997, LOC112039082, LOC112040447, LOC112003631, LOC111991137, LOC112019801, LOC111991788, LOC112020276, LOC112040525, LOC112017172, LOC112004837, LOC112004845, LOC111991291, LOC112019822, LOC111995524, LOC112014995, LOC111988065, LOC111989385, LOC112002745, LOC112017976, LOC111990485, LOC112005912, LOC112020819, LOC112020831, LOC112022585, LOC112027760, LOC112009685, LOC111996833, LOC112031641, LOC111985289, LOC111985679, LOC112036841, LOC112041179, LOC111989543, LOC112002914, LOC111989894, LOC112003625, LOC112003931, LOC112026157, LOC112010834, LOC111997116, LOC111997123, LOC111997715, LOC112032123, LOC112034803, LOC112013699, LOC112000677, LOC112001035, LOC112001762
